Thiosulfate disproportionation III (rhodanese)

Organism: Ostreococcus lucimarinus
Source: Plant Reactome R-OLU-1119581; GO: sulfur compound metabolic process (GO:0006790)

Inferred computationally, by protein orthology, from the curated rice pathway; names of forms and residue numbers follow that pathway's proteins.

Parent pathway: Inorganic nutrients metabolism

Steps:

1. thiosulfate+hydrogen cyanide->sulfite+thiocyanate
Equation: HCN + thiosulfate → H2SO3 + thiocyanate
Takes place in: cytosol
Enzyme or catalyst: OSTLU_13229, thiosulfate-cyanide sulfurtransferase activity (EC 2.8.1.1)
Where:
  HCN = hydrogen cyanide
  H2SO3 = sulfurous acid

Members (1): OSTLU_13229